L-isoleucine biosynthesis in Sediminivirga luteola

Class: Amino-acid biosynthesis. Proteins placed by automatic annotation (unreviewed entries).

Sub-pathway: 2-oxobutanoate from L-threonine
Step 1 of 1: threonine ammonia-lyase (EC 4.3.1.19). Genes: ilvA (GCM10011333_14050, A0A8J2TXN3)
  L-threonine = 2-oxobutanoate + NH4(+) [RHEA:22108]

Sub-pathway: L-isoleucine from 2-oxobutanoate
Step 1 of 4: acetolactate synthase (EC 2.2.1.6). Genes: ilvB (GCM10011333_01780, A0A8J2XI84), ilvH (GCM10011333_01790, A0A8J2XIR6)
  2 pyruvate + H(+) = (2S)-2-acetolactate + CO2 [RHEA:25249]
Step 2 of 4: ketol-acid reductoisomerase (NADP(+)) (EC 1.1.1.86); ketol-acid reductoisomerase [NAD(P)(+)] (EC 1.1.1.383). Genes: ilvC (GCM10011333_01800, A0A8J2XJM2)
  (2R)-2,3-dihydroxy-3-methylbutanoate + NADP(+) = (2S)-2-acetolactate + NADPH + H(+) [RHEA:22068]
  (2R,3R)-2,3-dihydroxy-3-methylpentanoate + NADP(+) = (S)-2-ethyl-2-hydroxy-3-oxobutanoate + NADPH + H(+) [RHEA:13493]
Step 3 of 4: dihydroxy-acid dehydratase (EC 4.2.1.9). Genes: ilvD (GCM10011333_31830, A0A8J2U142)
  (2R)-2,3-dihydroxy-3-methylbutanoate = 3-methyl-2-oxobutanoate + H2O [RHEA:24809]
  (2R,3R)-2,3-dihydroxy-3-methylpentanoate = (S)-3-methyl-2-oxopentanoate + H2O [RHEA:27694]
Step 3 of 4: dihydroxy-acid dehydratase (EC 4.2.1.9). Genes: ilvD (GCM10011333_01730, A0A8J2TV86)
  (2R,3R)-2,3-dihydroxy-3-methylpentanoate = (S)-3-methyl-2-oxopentanoate + H2O [RHEA:27694]
  (2R)-2,3-dihydroxy-3-methylbutanoate = 3-methyl-2-oxobutanoate + H2O [RHEA:24809]
Step 4 of 4: branched-chain-amino-acid transaminase (EC 2.6.1.42). Genes: ilvE (GCM10011333_01840, A0A8J2XBE4)
  L-isoleucine + 2-oxoglutarate = (S)-3-methyl-2-oxopentanoate + L-glutamate [RHEA:24801]
  L-valine + 2-oxoglutarate = 3-methyl-2-oxobutanoate + L-glutamate [RHEA:24813]
  L-leucine + 2-oxoglutarate = 4-methyl-2-oxopentanoate + L-glutamate [RHEA:18321]
